RNA processing > messenger ribonucleoparticle (mRNP) export > TREX/THO mRNP trafficking complex > mRNA export adaptor activities > UAP56-associated factor (UIEF)
Eucalyptus grandis, MapMan bin assignment (PLAZA 5.0)

Identifier: 16.10.1.2.2
Parent bin: RNA processing > messenger ribonucleoparticle (mRNP) export > TREX/THO mRNP trafficking complex > mRNA export adaptor activities

Genes assigned to this bin (1):
- LOC104441661 (uncharacterized LOC104441661)
